MapMan bin: Carbohydrate metabolism > starch metabolism > degradation > sugar translocation
Species: Helianthus annuus
Database: MapMan bin assignment (PLAZA 5.0)
Identifier: 3.2.3.4
Parent bin: Carbohydrate metabolism > starch metabolism > degradation
Child terms with annotated genes: Carbohydrate metabolism > starch metabolism > degradation > sugar translocation > maltose transporter (MEX) (1); Carbohydrate metabolism > starch metabolism > degradation > sugar translocation > glucose transporter (GlcT) (2)

Carbohydrate metabolism > starch metabolism > degradation > sugar translocation > maltose transporter (MEX) (1):
- HanXRQChr05g0139001

Carbohydrate metabolism > starch metabolism > degradation > sugar translocation > glucose transporter (GlcT) (2):
HanXRQChr07g0194541 HanXRQChr14g0438481
